A KEGG organism pathway
Organism: Nilaparvata lugens (brown planthopper) (Eukaryotes > Animals > Insects > other Insecta)
Genes are placed on KEGG's reference pathway by orthology. The organism may not use every step.

[Reaction sequence 1]
(1) 2,22,25-Trideoxyecdysone <=> 2,22-Dideoxyecdysone (R08133, EC 1.14.-.-). Catalysed by ecdysteroid 25-hydroxylase: phtm (111052017).
(2) 2,22-Dideoxyecdysone => 2-Deoxyecdysone. 2,22-Dideoxyecdysone + Oxygen + 2 Reduced adrenal ferredoxin + 2 H+ <=> 2-Deoxyecdysone + 2 Oxidized adrenal ferredoxin + H2O (R08134, EC 1.14.15.44). Catalysed by 3-dehydro-2,22-dideoxyecdysone 22-hydroxylase: 111060963.
(3) 2-Deoxyecdysone <=> Ecdysone (R08135, EC 1.14.-.-). Catalysed by ecdysteroid 2-hydroxylase: sad (111064359).
(4) Ecdysone => 20-Hydroxyecdysone. Ecdysone + Reduced acceptor + Oxygen <=> 20-Hydroxyecdysone + Acceptor + H2O (R02374, EC 1.14.99.22). Catalysed by ecdysone 20-monooxygenase: 111049897.

[Reaction sequence 2 (genes listed for only part of it)]
(1) trans,trans-Farnesyl diphosphate => (2E,6E)-Farnesol. Reaction R08144. No gene is listed for this step.
(2) (2E,6E)-Farnesol => 2-trans,6-trans-Farnesal. (2E,6E)-Farnesol + NADP+ <=> 2-trans,6-trans-Farnesal + NADPH + H+ (R03264, EC 1.1.1.216). Catalysed by NADP+-dependent farnesol dehydrogenase: 111054595, 120353656, 111054803, 111056544.
(3) 2-trans,6-trans-Farnesal => Farnesoic acid. 2-trans,6-trans-Farnesal + NAD+ + H2O <=> Farnesoic acid + NADH + H+ (R08146, EC 1.2.1.3). Catalysed by aldehyde dehydrogenase (NAD+): 111063401, 111053262.
(4) Farnesoic acid => Methyl farnesoate. Farnesoic acid + S-Adenosyl-L-methionine <=> Methyl farnesoate + S-Adenosyl-L-homocysteine (R08147, EC 2.1.1.325). Catalysed by juvenile hormone-III synthase: jhamt (111043495).
(5) Methyl farnesoate => Juvenile hormone III. Methyl farnesoate + [Reduced NADPH---hemoprotein reductase] + Oxygen <=> Juvenile hormone III + [Oxidized NADPH---hemoprotein reductase] + H2O (R08148, EC 1.14.14.127). Catalysed by methyl farnesoate epoxidase / farnesoate epoxidase: 111052581.
(6) From the product of step 3: Farnesoic acid => Juvenile hormone III acid. Farnesoic acid + [Reduced NADPH---hemoprotein reductase] + Oxygen <=> Juvenile hormone III acid + [Oxidized NADPH---hemoprotein reductase] + H2O (R10925, EC 1.14.14.128). Catalysed by methyl farnesoate epoxidase / farnesoate epoxidase: 111052581.
(7) Juvenile hormone III acid => Juvenile hormone III. Juvenile hormone III acid + S-Adenosyl-L-methionine <=> Juvenile hormone III + S-Adenosyl-L-homocysteine (R08151, EC 2.1.1.325). Catalysed by juvenile hormone-III synthase: jhamt.

[Further reactions]
  Juvenile hormone III => Juvenile hormone III acid. Juvenile hormone III + H2O <=> Juvenile hormone III acid + Methanol (R08149, EC 3.1.1.59). Catalysed by juvenile-hormone esterase: 111060276.
  Juvenile hormone III acid => (10S)-Juvenile hormone III acid diol. Juvenile hormone III acid + H2O <=> (10S)-Juvenile hormone III acid diol (R08152). Catalysed by juvenile hormone epoxide hydrolase: 111052780.
  Juvenile hormone III => (10S)-Juvenile hormone III diol. Juvenile hormone III + H2O <=> (10S)-Juvenile hormone III diol (R08153). Catalysed by juvenile hormone epoxide hydrolase: 111052780.
  (10S)-Juvenile hormone III diol => (10S)-Juvenile hormone III acid diol. (10S)-Juvenile hormone III diol + H2O <=> (10S)-Juvenile hormone III acid diol + Methanol (R08150, EC 3.1.1.59). Catalysed by juvenile-hormone esterase: 111060276.
  20-Hydroxyecdysone <=> 20,26-Dihydroxyecdysone (R08143, EC 1.14.-.-). Catalysed by 26-hydroxylase: Cyp18a1 (111052016).
  Cholesterol => 7-Dehydrocholesterol. Cholesterol + Oxygen + NADH + H+ <=> 7-Dehydrocholesterol + NAD+ + 2 H2O (R11007, EC 1.14.19.21). Catalysed by cholesterol 7-desaturase: nvd (111056285).
  7-Dehydrocholesterol <=> 14alpha-Hydroxy-5beta-cholest-7-ene-3,6-dione (R08132). Catalysed by cytochrome P450 family 307 subfamily A: 111051248, 111056287.
  14alpha-Hydroxy-5beta-cholest-7-ene-3,6-dione <=> 2,22-Dideoxy-3-dehydroecdysone (R08136, EC 1.14.-.-). Catalysed by ecdysteroid 25-hydroxylase: phtm.
  2,22-Dideoxy-3-dehydroecdysone => 3-Dehydro-2-deoxyecdysone. 2,22-Dideoxy-3-dehydroecdysone + Oxygen + 2 Reduced adrenal ferredoxin + 2 H+ <=> 3-Dehydro-2-deoxyecdysone + 2 Oxidized adrenal ferredoxin + H2O (R08138, EC 1.14.15.44). Catalysed by 3-dehydro-2,22-dideoxyecdysone 22-hydroxylase: 111060963.
  3-Dehydro-2-deoxyecdysone <=> 3-Dehydroecdysone (R08139, EC 1.14.-.-). Catalysed by ecdysteroid 2-hydroxylase: sad.
  Cholesterol => 7-Dehydrocholesterol. Cholesterol + Oxygen + NADPH + H+ <=> 7-Dehydrocholesterol + NADP+ + 2 H2O (R11008, EC 1.14.19.21). Catalysed by cholesterol 7-desaturase: nvd.

Name of this pathway: Insect hormone biosynthesis - Nilaparvata lugens (brown planthopper)
KEGG pathway nlu00981
Class: Metabolism > Metabolism of terpenoids and polyketides

[Modules complete in this genome]
  Molting hormone biosynthesis, insects, 2,22,25-trideoxyecdysone => ecdysone => 20-hydroxyecdysone (M01013)
